Organism: Allocatelliglobosispora scoriae. Proteins placed by automatic annotation (unreviewed entries).

Sub-pathway: L-glutamate 5-semialdehyde from L-glutamate
Step 1 of 2: glutamate 5-kinase (EC 2.7.2.11). Genes: proB (F4553_004764, A0A841BUM7)
  L-glutamate + ATP = L-glutamyl 5-phosphate + ADP [RHEA:14877]
Step 2 of 2: glutamate-5-semialdehyde dehydrogenase (EC 1.2.1.41). Genes: proA (F4553_004765, A0A841BV99)
  L-glutamate 5-semialdehyde + phosphate + NADP(+) = L-glutamyl 5-phosphate + NADPH + H(+) [RHEA:19541]

Sub-pathway: L-proline from L-glutamate 5-semialdehyde
Step 1 of 1: pyrroline-5-carboxylate reductase (EC 1.5.1.2). Genes: proC (F4553_002810, A0A841BRK4)
  L-proline + NADP(+) = (S)-1-pyrroline-5-carboxylate + NADPH + 2 H(+) [RHEA:14109]
  L-proline + NAD(+) = (S)-1-pyrroline-5-carboxylate + NADH + 2 H(+) [RHEA:14105]

Not placed at a step:
Other members. Genes: F4553_005208 (A0A841BXF6)

Pathway: L-proline biosynthesis (amino-acid biosynthesis) in Allocatelliglobosispora scoriae.
